# Carbohydrate metabolism > starch metabolism > granule initiation > initiation factor (PTST2)

Organism: Solanum tuberosum
Source: MapMan bin assignment (PLAZA 5.0)

Genes assigned to this bin (2):
- LOC102605406 (uncharacterized LOC102605406)
- LOC102595795 (uncharacterized LOC102595795)

Identifier: 3.2.1.1
Parent bin: Carbohydrate metabolism > starch metabolism > granule initiation
